Protein homeostasis > protein quality control > Hsp90 chaperone system > Hsp90-co-chaperone (SGT1)
Micromonas commoda, MapMan bin assignment (PLAZA 5.0)

Identifier: 19.1.6.3
Parent bin: Protein homeostasis > protein quality control > Hsp90 chaperone system

Genes assigned to this bin (1):
- MCO11G862
